Organism: Salinispora tropica CNB-440. Proteins placed by automatic annotation (unreviewed entries).

Sub-pathway: chorismate from D-erythrose 4-phosphate and phosphoenolpyruvate
Step 1 of 7: 3-deoxy-7-phosphoheptulonate synthase (EC 2.5.1.54). Genes: Strop_1036 (A4X3R0), Strop_3571 (A4XAQ3), Strop_3256 (A4XDP1)
  D-erythrose 4-phosphate + phosphoenolpyruvate + H2O = 7-phospho-2-dehydro-3-deoxy-D-arabino-heptonate + phosphate [RHEA:14717]
Step 2 of 7: 3-dehydroquinate synthase (EC 4.2.3.4). Genes: aroB (Strop_1847, A4X609)
  7-phospho-2-dehydro-3-deoxy-D-arabino-heptonate = 3-dehydroquinate + phosphate [RHEA:21968]
Step 6 of 7: 3-phosphoshikimate 1-carboxyvinyltransferase (EC 2.5.1.19). Genes: aroA (Strop_2986, A4X0T2), aroA (Strop_3718, A4XB50)
  3-phosphoshikimate + phosphoenolpyruvate = 5-O-(1-carboxyvinyl)-3-phosphoshikimate + phosphate [RHEA:21256]

Pathway: chorismate biosynthesis (metabolic intermediate biosynthesis) in Salinispora tropica CNB-440.
